Pathway: Phenylalanine metabolism - Brachybacterium sp. SGAir0954
KEGG pathway brr00360
Organism: Brachybacterium sp. SGAir0954 (Prokaryotes > Bacteria > Actinomycetota > Brachybacterium)
The steps and any description are KEGG's general ones. This genome's genes are matched to them by orthology.
Class: Metabolism > Amino acid metabolism

Reactions
* trans-Cinnamate => cis-3-(3-Carboxyethenyl)-3,5-cyclohexadiene-1,2-diol. trans-Cinnamate + Oxygen + NADH + H+ <=> cis-3-(3-Carboxyethenyl)-3,5-cyclohexadiene-1,2-diol + NAD+ (R06783, EC 1.14.12.19). Catalysed by 3-phenylpropionate/trans-cinnamate dioxygenase ferredoxin reductase component: C1N80_01285; 3-phenylpropionate/trans-cinnamate dioxygenase ferredoxin component: C1N80_11610.
* (3S)-3-Hydroxyadipyl-CoA => 3-Oxoadipyl-CoA. (3S)-3-Hydroxyadipyl-CoA + NAD+ <=> 3-Oxoadipyl-CoA + NADH + H+ (R06941, EC 1.1.1.157). Catalysed by 3-hydroxybutyryl-CoA dehydrogenase: C1N80_02485.
* Phenylpropanoate => cis-3-(Carboxy-ethyl)-3,5-cyclo-hexadiene-1,2-diol. Phenylpropanoate + Oxygen + NADH + H+ <=> cis-3-(Carboxy-ethyl)-3,5-cyclo-hexadiene-1,2-diol + NAD+ (R06782, EC 1.14.12.19). Catalysed by 3-phenylpropionate/trans-cinnamate dioxygenase ferredoxin reductase component: C1N80_01285; 3-phenylpropionate/trans-cinnamate dioxygenase ferredoxin component: C1N80_11610.
* Phenylpyruvate <=> L-Phenylalanine. L-Phenylalanine + 2-Oxoglutarate <=> Phenylpyruvate + L-Glutamate (R00694, EC 2.6.1.1, 2.6.1.9). Catalysed by aspartate aminotransferase: C1N80_06950; histidinol-phosphate aminotransferase: C1N80_07950, C1N80_05895.
* 2-Phenylacetamide => Phenylacetic acid. 2-Phenylacetamide + H2O <=> Phenylacetic acid + Ammonia (R02540, EC 3.5.1.4). Catalysed by amidase: C1N80_00930, C1N80_12700.
